Gut microbiome atlas model msp_0371: Reactions with no subsystem (part 3 of 3)
Organism: unclassified Roseburia (metagenomic species pangenome msp_0371)
495 reactions.

336. 3-oxoacyl-[acyl-carrier-protein] reductase (n-C14:1), EC 1.1.1.100
   NADPH + H+ + 3-oxo-cis-myristol-7-eoyl-[acyl-carrier protein] → NADP + (R)-3-hydroxy-cis-myristol-7-eoyl-[acyl-carrier protein]  (cytosol)

337. 3-oxoacyl-[acyl-carrier-protein] reductase (n-C16:1), EC 1.1.1.100
   NADPH + H+ + 3-oxo-cis-palm-9-eoyl-[acyl-carrier protein] → NADP + (R)-3-hydroxy-cis-palm-9-eoyl-[acyl-carrier protein]  (cytosol)

338. 3-oxoacyl-[acyl-carrier-protein] reductase (n-C18:0), EC 1.1.1.100
   NADPH + H+ + 3-Oxooctadecanoyl-[acyl-carrier protein] → NADP + R-3-Hydroxyoctadecanoyl-acyl-carrierprotein-  (cytosol)

339. 3-oxoacyl-[acyl-carrier-protein] reductase (n-C18:1), EC 1.1.1.100
   NADPH + H+ + 3-oxo-cis-vacc-11-enoyl-[acyl-carrier protein] → NADP + (R)-3-hydroxy-cis-vacc-11-enoyl-[acyl-carrier protein]  (cytosol)

340. 3-oxoacyl-[acyl-carrier-protein] reductase (n-C4:0), EC 1.1.1.100
   NADPH + H+ + Acetoacetyl-ACP → NADP + (R)-3-Hydroxyacyl-[acyl-carrier protein]  (cytosol)

341. Biotin synthase, EC 2.8.1.6
   S-Adenosyl-L-methionine + S + Dethiobiotin → L-Methionine + H+ + BIOT + 5'-Deoxyadenosine  (cytosol)

342. diacylglycerol kinase (n-C12:0), EC 2.7.1.107
   ATP + 1,2-Diacyl-sn-glycerol didodecanoyl → ADP + 1,2-didodecanoyl-sn-glycerol 3-phosphate  (cytosol)

343. diacylglycerol kinase (n-C14:0), EC 2.7.1.107
   ATP + 1,2-Diacyl-sn-glycerol ditetradecanoyl → ADP + 1,2-ditetradecanoyl-sn-glycerol 3-phosphate  (cytosol)

344. diacylglycerol kinase (n-C14:1), EC 2.7.1.107
   ATP + 1,2-Diacyl-sn-glycerol ditetradec-7-enoyl → ADP + 1,2-ditetradec-7-enoyl-sn-glycerol 3-phosphate  (cytosol)

345. diacylglycerol kinase (n-C16:0), EC 2.7.1.107
   ATP + 1,2-Diacyl-sn-glycerol dihexadecanoyl → ADP + 1,2-dihexadecanoyl-sn-glycerol 3-phosphate  (cytosol)

346. diacylglycerol kinase (n-C16:1), EC 2.7.1.107
   ATP + 1,2-Diacyl-sn-glycerol dihexadec-9-enoyl → ADP + 1,2-dihexadec-9-enoyl-sn-glycerol 3-phosphate  (cytosol)

347. diacylglycerol kinase (n-C18:0), EC 2.7.1.107
   ATP + 1,2-Diacyl-sn-glycerol dioctadecanoyl → ADP + 1,2-dioctadecanoyl-sn-glycerol 3-phosphate  (cytosol)

348. diacylglycerol kinase (n-C18:1), EC 2.7.1.107
   ATP + 1,2-Diacyl-sn-glycerol dioctadec-11-enoyl → ADP + 1,2-dioctadec-11-enoyl-sn-glycerol 3-phosphate  (cytosol)

349. enoyl-[acyl-carrier-protein] reductase (NADH) (n-C12:1), EC 1.3.1.9
   NADH + H+ + trans-3-cis-5-dodecenoyl-[acyl-carrier protein] → NAD + cis-dodec-5-enoyl-[acyl-carrier protein]  (cytosol)

350. enoyl-[acyl-carrier-protein] reductase (NADH) (n-C14:1), EC 1.3.1.9
   NADH + H+ + trans-3-cis-7-myristoleoyl-[acyl-carrier protein] → NAD + Tetradecenoyl-ACP  (cytosol)

351. enoyl-[acyl-carrier-protein] reductase (NADH) (n-C16:1), EC 1.3.1.9
   NADH + H+ + trans-3-cis-9-palmitoleoyl-[acyl-carrier protein] → NAD + Hexadecenoyl-ACP  (cytosol)

352. enoyl-[acyl-carrier-protein] reductase (NADH) (n-C18:0), EC 1.3.1.9
   NADH + H+ + trans-octadec-2-enoyl-[acyl-carrier protein] → NAD + Octadecanoyl-ACP  (cytosol)

353. enoyl-[acyl-carrier-protein] reductase (NADH) (n-C18:1), EC 1.3.1.9
   NADH + H+ + trans-3-cis-11-vacceoyl-[acyl-carrier protein] → NAD + Octadecenoyl-ACP  (cytosol)

354. 3-hydroxyacyl-CoA dehydratase (3-hydroxyoctadecanoyl-CoA), EC 4.2.1.17
   H2O + (2E)-Octadecenoyl-CoA → (S)-3-Hydroxyoctadecanoyl-CoA  (cytosol)

355. fatty-acid-CoA ligase (decanoate transport via vectoral Co-A coupling), EC 6.2.1.3
   ATP + CoA + H+ + Decanoate → PPi + AMP + Decanoyl-CoA  (cytosol)

356. fatty-acid-CoA ligase (hexanoate transport via vectoral Co-A coupling), EC 6.2.1.3
   ATP + CoA + H+ + Hexanoate → PPi + AMP + Hexanoyl-CoA  (cytosol)

357. fatty-acid-CoA ligase (octanoate transport via vectoral Co-A coupling), EC 6.2.1.3
   ATP + CoA + H+ + octanoate → PPi + AMP + Octanoyl-CoA  (cytosol)

358. Glycerophosphodiester phosphodiesterase (Glycerophosphoserine), EC 3.1.4.46
   H2O + Glycerophosphoserine → L-Serine + Glycerol-3-phosphate  (cytosol)

359. Lysophospholipase L1 (2-acylglycerophosphoethanolamine, n-C12:0) (periplasm), EC 3.1.1.5
   H2O + 1-Acyl-sn-glycero-3-phosphoethanolamine dodecanoyl → H+ + Glycerophosphoethanolamine + ddca  (cytosol)

360. Lysophospholipase L1 (2-acylglycerophosphoethanolamine, n-C14:0) (periplasm), EC 3.1.1.5
   H2O + 1-Acyl-sn-glycero-3-phosphoethanolamine tetradecanoyl → H+ + Glycerophosphoethanolamine + Myristic acid  (cytosol)

361. Lysophospholipase L1 (2-acylglycerophosphoethanolamine, n-C14:1) (periplasm), EC 3.1.1.5
   H2O + 1-Acyl-sn-glycero-3-phosphoethanolamine tetradec-7-enoyl → H+ + Glycerophosphoethanolamine + tetradecenoate  (cytosol)

362. Lysophospholipase L1 (2-acylglycerophosphoethanolamine, n-C16:0) (periplasm), EC 3.1.1.5
   H2O + 1-Acyl-sn-glycero-3-phosphoethanolamine hexadecanoyl → H+ + Palmitate + Glycerophosphoethanolamine  (cytosol)

363. Lysophospholipase L1 (2-acylglycerophosphoethanolamine, n-C16:1) (periplasm), EC 3.1.1.5
   H2O + 1-Acyl-sn-glycero-3-phosphoethanolamine hexadec-9-enoyl → H+ + Glycerophosphoethanolamine + hexadecenoate  (cytosol)

364. Lysophospholipase L1 (2-acylglycerophosphoethanolamine, n-C18:0) (periplasm), EC 3.1.1.5
   H2O + H+ + L-2-Lysophosphatidylethanolamine → Glycerophosphoethanolamine + ocdca  (cytosol)

365. Lysophospholipase L1 (2-acylglycerophosphoethanolamine, n-C18:1) (periplasm), EC 3.1.1.5
   H2O + L-2-Lysophosphatidylethanolamine → H+ + Glycerophosphoethanolamine + octadecenoate  (cytosol)

366. Lysophospholipase L1 (2-acylglycerophosphoglycerol, n-C12:0) (periplasm), EC 3.1.1.5
   H2O + 1-Acyl-sn-glycero-3-phosphoglycerol dodecanoyl → H+ + ddca + Glycerophosphoglycerol  (cytosol)

367. Glycerophosphodiester phosphodiesterase (Glycerophosphoglycerol), EC 3.1.4.46
   H2O + Glycerophosphoglycerol → Glycerol-3-phosphate + Glycerol  (cytosol)

368. Lysophospholipase L1 (2-acylglycerophosphoglycerol, n-C14:0) (periplasm), EC 3.1.1.5
   H2O + 1-Acyl-sn-glycero-3-phosphoglycerol tetradecanoyl → H+ + Glycerophosphoglycerol + Myristic acid  (cytosol)

369. Lysophospholipase L1 (2-acylglycerophosphoglycerol, n-C14:1) (periplasm), EC 3.1.1.5
   H2O + 1-Acyl-sn-glycero-3-phosphoglycerol tetradec-7-enoyl → H+ + Glycerophosphoglycerol + tetradecenoate  (cytosol)

370. Lysophospholipase L1 (2-acylglycerophosphoglycerol, n-C16:0) (periplasm), EC 3.1.1.5
   H2O + 1-Acyl-sn-glycero-3-phosphoglycerol hexadecanoyl → H+ + Palmitate + Glycerophosphoglycerol  (cytosol)

371. Lysophospholipase L1 (2-acylglycerophosphoglycerol, n-C16:1) (periplasm), EC 3.1.1.5
   H2O + 1-Acyl-sn-glycero-3-phosphoglycerol hexadec-9-enoyl → H+ + Glycerophosphoglycerol + hexadecenoate  (cytosol)

372. Lysophospholipase L1 (2-acylglycerophosphoglycerol, n-C18:0) (periplasm), EC 3.1.1.5
   H2O + 1-Acyl-sn-glycero-3-phosphoglycerol octadecanoyl → H+ + ocdca + Glycerophosphoglycerol  (cytosol)

373. Lysophospholipase L1 (2-acylglycerophosphoglycerol, n-C18:1) (periplasm), EC 3.1.1.5
   H2O + 1-Acyl-sn-glycero-3-phosphoglycerol octadec-11-enoyl → H+ + Glycerophosphoglycerol + octadecenoate  (cytosol)

374. Lysophospholipase L2 (2-acylglycerophosphotidate, n-C12:0), EC 3.1.1.5
   H2O + 2-dodecanoyl-sn-glycerol 3-phosphate → H+ + Glycerol-3-phosphate + ddca  (cytosol)

375. Lysophospholipase L2 (2-acylglycerophosphotidate, n-C14:0), EC 3.1.1.5
   H2O + 2-tetradecanoyl-sn-glycerol 3-phosphate → H+ + Glycerol-3-phosphate + Myristic acid  (cytosol)

376. Lysophospholipase L2 (2-acylglycerophosphotidate, n-C14:1), EC 3.1.1.5
   H2O + 2-tetradec-7-enoyl-sn-glycerol 3-phosphate → H+ + Glycerol-3-phosphate + tetradecenoate  (cytosol)

377. Lysophospholipase L2 (2-acylglycerophosphotidate, n-C16:0), EC 3.1.1.5
   H2O + 2-hexadecanoyl-sn-glycerol 3-phosphate → H+ + Glycerol-3-phosphate + Palmitate  (cytosol)

378. Lysophospholipase L2 (2-acylglycerophosphotidate, n-C16:1), EC 3.1.1.5
   H2O + 2-hexadec-9-enoyl-sn-glycerol 3-phosphate → H+ + Glycerol-3-phosphate + hexadecenoate  (cytosol)

379. Lysophospholipase L2 (2-acylglycerophosphotidate, n-C18:0), EC 3.1.1.5
   H2O + 2-octadecanoyl-sn-glycerol 3-phosphate → H+ + Glycerol-3-phosphate + ocdca  (cytosol)

380. Lysophospholipase L2 (2-acylglycerophosphotidate, n-C18:1), EC 3.1.1.5
   H2O + 2-octadec-11-enoyl-sn-glycerol 3-phosphate → H+ + Glycerol-3-phosphate + octadecenoate  (cytosol)

381. Lysophospholipase L2 (2-acylglycerophosphoethanolamine, n-C12:0), EC 3.1.1.5
   H2O + 2-Acyl-sn-glycero-3-phosphoethanolamine dodecanoyl → H+ + Glycerophosphoethanolamine + ddca  (cytosol)

382. Lysophospholipase L2 (2-acylglycerophosphoethanolamine, n-C14:0), EC 3.1.1.5
   H2O + 2-Acyl-sn-glycero-3-phosphoethanolamine tetradecanoyl → H+ + Glycerophosphoethanolamine + Myristic acid  (cytosol)

383. Lysophospholipase L2 (2-acylglycerophosphoethanolamine, n-C14:1), EC 3.1.1.5
   H2O + 2-Acyl-sn-glycero-3-phosphoethanolamine tetradec-7-enoyl → H+ + Glycerophosphoethanolamine + tetradecenoate  (cytosol)

384. Lysophospholipase L2 (2-acylglycerophosphoethanolamine, n-C16:0), EC 3.1.1.5
   H2O + 2-Acyl-sn-glycero-3-phosphoethanolamine (n-C16:0) → H+ + Palmitate + Glycerophosphoethanolamine  (cytosol)

385. Lysophospholipase L2 (2-acylglycerophosphoethanolamine, n-C16:1), EC 3.1.1.5
   H2O + 2-Acyl-sn-glycero-3-phosphoethanolamine hexadec-9-enoyl → H+ + Glycerophosphoethanolamine + hexadecenoate  (cytosol)

386. Lysophospholipase L2 (2-acylglycerophosphoethanolamine, n-C18:0), EC 3.1.1.5
   H2O + 2-Acyl-sn-glycero-3-phosphoethanolamine (n-C18:0) → H+ + Glycerophosphoethanolamine + ocdca  (cytosol)

387. Lysophospholipase L2 (2-acylglycerophosphoethanolamine, n-C18:1), EC 3.1.1.5
   H2O + 2-Acyl-sn-glycero-3-phosphoethanolamine octadec-11-enoyl → H+ + Glycerophosphoethanolamine + octadecenoate  (cytosol)

388. Lysophospholipase L2 (2-acylglycerophosphoglycerol, n-C12:0), EC 3.1.1.5
   H2O + 2-Acyl-sn-glycero-3-phosphoglycerol dodecanoyl → H+ + ddca + Glycerophosphoglycerol  (cytosol)

389. Lysophospholipase L2 (2-acylglycerophosphoglycerol, n-C14:0), EC 3.1.1.5
   H2O + 2-Acyl-sn-glycero-3-phosphoglycerol tetradecanoyl → H+ + Glycerophosphoglycerol + Myristic acid  (cytosol)

390. Lysophospholipase L2 (2-acylglycerophosphoglycerol, n-C14:1), EC 3.1.1.5
   H2O + 2-Acyl-sn-glycero-3-phosphoglycerol tetradec-7-enoyl → H+ + Glycerophosphoglycerol + tetradecenoate  (cytosol)

391. Lysophospholipase L2 (2-acylglycerophosphoglycerol, n-C16:0), EC 3.1.1.5
   H2O + 2-Acyl-sn-glycero-3-phosphoglycerol hexadecanoyl → H+ + Palmitate + Glycerophosphoglycerol  (cytosol)

392. Lysophospholipase L2 (2-acylglycerophosphoglycerol, n-C16:1), EC 3.1.1.5
   H2O + 2-Acyl-sn-glycero-3-phosphoglycerol hexadec-9-enoyl → H+ + Glycerophosphoglycerol + hexadecenoate  (cytosol)

393. Lysophospholipase L2 (2-acylglycerophosphoglycerol, n-C18:0), EC 3.1.1.5
   H2O + 2-Acyl-sn-glycero-3-phosphoglycerol octadecanoyl → H+ + ocdca + Glycerophosphoglycerol  (cytosol)

394. Lysophospholipase L2 (2-acylglycerophosphoglycerol, n-C18:1), EC 3.1.1.5
   H2O + 2-Acyl-sn-glycero-3-phosphoglycerol octadec-11-enoyl → H+ + Glycerophosphoglycerol + octadecenoate  (cytosol)

395. Lysyl-tRNA synthetase, EC 6.1.1.6
   ATP + L-Lysine + H+ + tRNA(Lys) → PPi + AMP + L-Lysine-tRNA (Lys)  (cytosol)

396. murein L,D-carboxypeptidase (murein5px4p) (periplasm), EC 3.4.17.13
   H2O + two disacharide linked murein units, pentapeptide crosslinked tetrapeptide (A2pm->D-ala) (middle of chain) ⇌ Ala-Ala + two disacharide linked murein units, tripeptide crosslinked tetrapeptide (A2pm->D-ala) (middle of chain)  (cytosol)

397. murein L,D-carboxypeptidase (murein5p5p) (periplasm), EC 3.4.17.13
   H2O + two linked disacharide pentapeptide murein units (uncrosslinked, middle of chain) ⇌ Ala-Ala + two linked disacharide pentapeptide and tripeptide murein units (uncrosslinked, middle of chain)  (cytosol)

398. murein L,D-carboxypeptidase (murein5px3p) (periplasm), EC 3.4.17.13
   H2O + two disacharide linked murein units, pentapeptide corsslinked tripeptide (A2pm->A2pm) (middle of chain) ⇌ Ala-Ala + two disacharide linked murein units, tripeptide crosslinked tripeptide (A2pm->A2pm) (middle of chain)  (cytosol)

399. 5'-nucleotidase (dIMP), EC 3.1.3.5
   H2O + dIMP → Phosphate + H+ + Deoxyinosine  (cytosol)

400. nucleoside-triphosphatase (dITP), EC 3.6.1.15
   H2O + dITP → Phosphate + H+ + dIDP  (cytosol)

401. nucleoside-triphosphatase (XTP), EC 3.6.1.15
   H2O + XTP → Phosphate + H+ + XDP  (cytosol)

402. Nucleoside triphosphate tripolyhydrolase, EC 3.1.5.1
   H2O + GTP → H+ + Guanosine + Triphosphate  (cytosol)

403. polyphosphate kinase, EC 2.7.4.1
   ATP + Phosphate + H+ ⇌ ADP + PPi  (cytosol)

404. UDP-N-acetyl-D-glucosamine pyrophosphohydrolase (periplasm), EC 3.6.1.45
   H2O + UDP-N-acetylglucosamine → UMP + N-Acetyl-D-glucosamine1-phosphate  (cytosol)

405. N-acetyl-D-glucosamine 1-phosphatase (periplasm), EC 3.1.3.10
   H2O + N-Acetyl-D-glucosamine1-phosphate → Phosphate + H+ + N-Acetyl-D-glucosamine  (cytosol)

406. UDPgalactose pyrophosphohydrolase, EC 3.6.1.45
   H2O + UDP-galactose → UMP + D-Galactose 1-phosphate  (cytosol)

407. UDP-D-glucuronate pyrophosphohydrolase (periplasm), EC 3.6.1.45
   H2O + UDPglucuronate → UMP + D-Glucuronate 1-phosphate  (cytosol)

408. 1,4-alpha-glucan branching enzyme, EC 2.4.1.18
   Amylose ⇌ Glycogen  (cytosol)

409. cpd00155 phosphorylase, EC 2.4.1.1
   Phosphate + H+ + Glycogen ⇌ Glucose-1-phosphate + glycogen(n-1)  (cytosol)

410. glycogen phosphorylase, EC 2.4.1.1
   Phosphate + H+ + branching glycogen ⇌ Glucose-1-phosphate + glycogen(n-1)branch  (cytosol)

411. glycogen synthase (ADPGlc), EC 2.4.1.21
   ADPglucose + glycogen(n-1) ⇌ ADP + Glycogen  (cytosol)

412. 1,4-alpha-glucan branching enzyme (glycogen -> bglycogen), EC 2.4.1.18
   Glycogen ⇌ branching glycogen  (cytosol)

413. glutamate-5-semialdehyde dehydrogenase, EC 1.2.1.41
   NADH + L-Glutamyl 5-phosphate ⇌ NAD + Phosphate + L-Glutamate5-semialdehyde  (cytosol)

414. fatty-acid--CoA ligase (n-C26:0), peroxisomal, EC 6.2.1.3
   ATP + CoA + H+ + hexacosanoate → PPi + AMP + Hexacosanoyl-CoA  (cytosol)

415. fatty-acid--CoA ligase (n-C24:0), peroxisomal, EC 6.2.1.3
   ATP + CoA + H+ + tetracosanoate → PPi + AMP + Lignoceroyl-CoA  (cytosol)

416. fatty-acyl-ACP hydrolase, EC 3.1.2.14
   H2O + Octadecynoyl-ACP → H+ + ACP + octadecynoate  (cytosol)

417. fatty-acid--CoA ligase (octadecynoate), EC 6.2.1.3
   ATP + CoA + H+ + octadecynoate → PPi + AMP + Octadecynoyl-CoA  (cytosol)

418. 3-hydroxyacyl-CoA dehydratase (3-hydroxyhexacosyl-CoA), peroxisomal, EC 4.2.1.17
   H2O + trans-Hexacos-2-enoyl-CoA ⇌ (S)-3-Hydroxyhexacosyl-CoA  (cytosol)

419. nucleoside-triphosphatase (dGTP), EC 3.6.1.15
   H2O + dGTP → Phosphate + H+ + dGDP  (cytosol)

420. biotin synthase, EC 2.8.1.6
   S + Dethiobiotin → 2 H+ + BIOT  (cytosol)

421. 4-amino-5-hydroxymethyl-2-methylpyrimidine synthetase
   AIR → Phosphate + Glycolaldehyde + Toxopyrimidine  (cytosol)

422. dihydroxy-acid dehydratase (2,3-dihydroxy-3-methylpentanoate), EC 4.2.1.9
   2,3-Dihydroxy-3-methylvalerate → H2O + (R)-2-Oxo-3-methylpentanoate  (cytosol)

423. alpha-amylase, EC 3.2.1.1
   Starch ⇌ Dextrin  (cytosol)

424. alpha-N-arabinofuranosidase, EC 3.2.1.55
   2 H2O + Arabinan ⇌ 3 L-Arabinose  (cytosol)

425. xylan 1,4-beta-xylosidase, EC 3.2.1.37
   H2O + 1,4-beta-D-Xylan ⇌ Xylose  (cytosol)

426. fatty-acid--CoA ligase (Iso-C16:1), EC 6.2.1.3
   ATP + CoA + Fatty acid (Iso-C16:1) → PPi + AMP + Iso-C16:1 CoA  (cytosol)

427. fatty-acid--CoA ligase (anteiso-C17:1), EC 6.2.1.3
   ATP + CoA + Fatty acid (Anteiso-C17:1) → PPi + AMP + Anteiso-C17:1 CoA  (cytosol)

428. fatty-acid--CoA ligase (Iso-C17:1), EC 6.2.1.3
   ATP + CoA + Fatty acid (Iso-C17:1) → PPi + AMP + Iso-C17:1 CoA  (cytosol)

429. dCMP deaminase (CMP), EC 3.5.4.12
   H2O + CMP + H+ → NH3 + UMP  (cytosol)

430. NAD kinase (GTP), EC 2.7.1.23
   NAD + GTP → NADP + GDP  (cytosol)

431. NAD kinase (dGTP), EC 2.7.1.23
   NAD + dGTP → NADP + dGDP  (cytosol)

432. NAD kinase (dTTP), EC 2.7.1.23
   NAD + TTP → NADP + dTDP  (cytosol)

433. cob(I)alamin adenosyltransferase, EC 2.5.1.17
   H2O + ATP + Cbl ⇌ Phosphate + PPi + Calomide  (cytosol)

434. Phosphatidylserine decarboxylase (Ecoli), EC 4.1.1.65
   H+ + phosphatidylserine (Ecoli) → CO2 + Phosphatidylethanolamine (Ecoli)  (cytosol)

435. CDP-glycerol:poly(glycerophosphate) glycerophosphotransferase, EC 2.7.8.12
   45 CDPglycerol + N-Acetyl-beta-D-mannosaminyl-1,4-N-acetyl-D- glucosaminyldiphosphoundecaprenol → 45 CMP + Prenol-45n teichoic acid  (cytosol)

436. Poly(glycerol-phosphate) alpha-glucosyltransferase, EC 2.4.1.52
   45 UDP-glucose + Prenol-45n teichoic acid → 45 UDP + Prenol-45n teichoic acid-glucose substituted  (cytosol)

437. Teichoic acid (unsubstituted) export, EC 3.6.3.40
   Prenol-45n teichoic acid + Peptidoglycan polymer (n-1 subunits) → Undecaprenylphosphate + glycerol teichoic acid (n=45), linked, unsubstituted  (cytosol)

438. Teichoic acid (D-alanine substituted) export, EC 3.6.3.40
   Prenol-45n teichoic acid-alanine substituted + Peptidoglycan polymer (n-1 subunits) → Undecaprenylphosphate + glycerol teichoic acid (n=45), linked, D-ala substituted  (cytosol)

439. isoheptadecanoyl-phosphatidylserine decarboxylase, EC 4.1.1.65
   CO2 + Diisoheptadecanoylphosphatidylethanolamine → 2 H+ + Diisoheptadecanoylphosphatidylserine  (cytosol)

440. anteisoheptadecanoyl-phosphatidylserine decarboxylase, EC 4.1.1.65
   CO2 + Dianteisoheptadecanoylphosphatidylethanolamine → 2 H+ + Dianteisoheptadecanoylphosphatidylserine  (cytosol)

441. isotetradecanoyl-phosphatidylserine decarboxylase, EC 4.1.1.65
   CO2 + Diisotetradecanoylphosphatidylethanolamine → 2 H+ + Diisotetradecanoylphosphatidylserine  (cytosol)

442. isopentadecanoyl-phosphatidylserine decarboxylase, EC 4.1.1.65
   CO2 + Diisopentadecanoylphosphatidylethanolamine → 2 H+ + Diisopentadecanoylphosphatidylserine  (cytosol)

443. anteisopentadecanoyl-phosphatidylserine decarboxylase, EC 4.1.1.65
   CO2 + Dianteisopentadecanoylphosphatidylethanolamine → 2 H+ + Dianteisopentadecanoylphosphatidylserine  (cytosol)

444. isohexadecanoyl-phosphatidylserine decarboxylase, EC 4.1.1.65
   CO2 + Diisohexadecanoylphosphatidylethanolamine → 2 H+ + Diisohexadecanoylphosphatidylserine  (cytosol)

445. isoheptadecanoyl-Diacylglycerol kinase, EC 2.7.1.107
   ATP + 1,2-Diisoheptadecanoyl-sn-glycerol → ADP + 1,2-diisoheptadecanoyl-sn-glycerol 3-phosphate  (cytosol)

446. anteisoheptadecanoyl-Diacylglycerol kinase, EC 2.7.1.107
   ATP + 1,2-Dianteisoheptadecanoyl-sn-glycerol → ADP + 1,2-dianteisoheptadecanoyl-sn-glycerol 3-phosphate  (cytosol)

447. isotetradecanoyl-Diacylglycerol kinase, EC 2.7.1.107
   ATP + 1,2-Diisotetradecanoyl-sn-glycerol → ADP + 1,2-diisotetradecanoyl-sn-glycerol 3-phosphate  (cytosol)

448. isopentadecanoyl-Diacylglycerol kinase, EC 2.7.1.107
   ATP + 1,2-Diisopentadecanoyl-sn-glycerol → ADP + 1,2-diisopentadecanoyl-sn-glycerol 3-phosphate  (cytosol)

449. anteisopentadecanoyl-Diacylglycerol kinase, EC 2.7.1.107
   ATP + 1,2-Dianteisopentadecanoyl-sn-glycerol → ADP + 1,2-dianteisopentadecanoyl-sn-glycerol 3-phosphate  (cytosol)

450. isohexadecanoyl-Diacylglycerol kinase, EC 2.7.1.107
   ATP + 1,2-Diisohexadecanoyl-sn-glycerol → ADP + 1,2-diisohexadecanoyl-sn-glycerol 3-phosphate  (cytosol)

451. palmitoyl-lipoteichoic acid synthesis (n=24), linked, unsubstituted, EC 2.7.8.12
   24 CDPglycerol + Diglucosyl-1,2 dipalmitoylglycerol → 24 CMP + Palmitoyllipoteichoic acid (n=24), linked, unsubstituted  (cytosol)

452. palmitoyl-lipoteichoic acid synthesis (n=24), linked, glucose substituted, EC 2.4.1.52
   24 UDP-glucose + Palmitoyllipoteichoic acid (n=24), linked, unsubstituted → 24 UDP + Palmitoyllipoteichoic acid (n=24), linked, glucose substituted  (cytosol)

453. myristoyl-lipoteichoic acid synthesis (n=24), linked, unsubstituted, EC 2.7.8.12
   24 CDPglycerol + Diglucosyl-1,2 dimyristoylglycerol → 24 CMP + Myristoyllipoteichoic acid (n=24), linked, unsubstituted  (cytosol)

454. myristoyl-lipoteichoic acid synthesis (n=24), linked, glucose substituted, EC 2.4.1.52
   24 UDP-glucose + Myristoyllipoteichoic acid (n=24), linked, unsubstituted → 24 UDP + Myristoyllipoteichoic acid (n=24), linked, glucose substituted  (cytosol)

455. stearoyl-lipoteichoic acid synthesis (n=24), linked, unsubstituted, EC 2.7.8.12
   24 CDPglycerol + Diglucosyl-1,2 distearoylglycerol → 24 CMP + Stearoyllipoteichoic acid (n=24), linked, unsubstituted  (cytosol)

456. stearoyl-lipoteichoic acid synthesis (n=24), linked, glucose substituted, EC 2.4.1.52
   24 UDP-glucose + Stearoyllipoteichoic acid (n=24), linked, unsubstituted → 24 UDP + Stearoyllipoteichoic acid (n=24), linked, glucose substituted  (cytosol)

457. isoheptadecanoyl-lipoteichoic acid synthesis (n=24), linked, unsubstituted, EC 2.7.8.12
   24 CDPglycerol + Diglucosyl-1,2 diisoheptadecanoylglycerol → 24 CMP + Isoheptadecanoyllipoteichoic acid (n=24), linked, unsubstituted  (cytosol)

458. isoheptadecanoyl-lipoteichoic acid synthesis (n=24), linked, glucose substituted, EC 2.4.1.52
   24 UDP-glucose + Isoheptadecanoyllipoteichoic acid (n=24), linked, unsubstituted → 24 UDP + Isoheptadecanoyllipoteichoic acid (n=24), linked, glucose substituted  (cytosol)

459. anteisoheptadecanoyl-lipoteichoic acid synthesis (n=24), linked, unsubstituted, EC 2.7.8.12
   24 CDPglycerol + Diglucosyl-1,2 dianteisoheptadecanoylglycerol → 24 CMP + Anteisoheptadecanoyllipoteichoic acid (n=24), linked, unsubstituted  (cytosol)

460. anteisoheptadecanoyl-lipoteichoic acid synthesis (n=24), linked, glucose substituted, EC 2.4.1.52
   24 UDP-glucose + Anteisoheptadecanoyllipoteichoic acid (n=24), linked, unsubstituted → 24 UDP + Anteisoheptadecanoyllipoteichoic acid (n=24), linked, glucose substituted  (cytosol)

461. isotetradecanoyl-lipoteichoic acid synthesis (n=24), linked, unsubstituted, EC 2.7.8.12
   24 CDPglycerol + Diglucosyl-1,2 diisotetradecanoylglycerol → 24 CMP + Isotetradecanoyllipoteichoic acid (n=24), linked, unsubstituted  (cytosol)

462. isotetradecanoyl-lipoteichoic acid synthesis (n=24), linked, glucose substituted, EC 2.4.1.52
   24 UDP-glucose + Isotetradecanoyllipoteichoic acid (n=24), linked, unsubstituted → 24 UDP + Isotetradecanoyllipoteichoic acid (n=24), linked, glucose substituted  (cytosol)

463. isopentadecanoyl-lipoteichoic acid synthesis (n=24), linked, unsubstituted, EC 2.7.8.12
   24 CDPglycerol + Diglucosyl-1,2 diisopentadecanoylglycerol → 24 CMP + Isopentadecanoyllipoteichoic acid (n=24), linked, unsubstituted  (cytosol)

464. isopentadecanoyl-lipoteichoic acid synthesis (n=24), linked, glucose substituted, EC 2.4.1.52
   24 UDP-glucose + Isopentadecanoyllipoteichoic acid (n=24), linked, unsubstituted → 24 UDP + Isopentadecanoyllipoteichoic acid (n=24), linked, glucose substituted  (cytosol)

465. anteisopentadecanoyl-lipoteichoic acid synthesis (n=24), linked, unsubstituted, EC 2.7.8.12
   24 CDPglycerol + Diglucosyl-1,2 dianteisopentadecanoylglycerol → 24 CMP + Anteisopentadecanoyllipoteichoic acid (n=24), linked, unsubstituted  (cytosol)

466. anteisopentadecanoyl-lipoteichoic acid synthesis (n=24), linked, glucose substituted, EC 2.4.1.52
   24 UDP-glucose + Anteisopentadecanoyllipoteichoic acid (n=24), linked, unsubstituted → 24 UDP + Anteisopentadecanoyllipoteichoic acid (n=24), linked, glucose substituted  (cytosol)

467. isohexadecanoyl-lipoteichoic acid synthesis (n=24), linked, unsubstituted, EC 2.7.8.12
   24 CDPglycerol + Diglucosyl-1,2 diisohexadecanoylglycerol → 24 CMP + Isohexadecanoyllipoteichoic acid (n=24), linked, unsubstituted  (cytosol)

468. isohexadecanoyl-lipoteichoic acid synthesis (n=24), linked, glucose substituted, EC 2.4.1.52
   24 UDP-glucose + Isohexadecanoyllipoteichoic acid (n=24), linked, unsubstituted → 24 UDP + Isohexadecanoyllipoteichoic acid (n=24), linked, glucose substituted  (cytosol)

469. fatty-acid--CoA ligase (Iso-C14:0), EC 6.2.1.3
   ATP + CoA + H+ + fa1 → PPi + AMP + Iso-C14:0 CoA  (cytosol)

470. fatty-acid--CoA ligase (anteiso-C15:0), EC 6.2.1.3
   ATP + CoA + H+ + fa4 → PPi + AMP + Anteiso-C15:0 CoA  (cytosol)

471. fatty-acid--CoA ligase (Iso-C15:0), EC 6.2.1.3
   ATP + CoA + H+ + fa3 → PPi + AMP + Iso-C15:0 CoA  (cytosol)

472. fatty-acid--CoA ligase (Iso-C16:0), EC 6.2.1.3
   ATP + CoA + H+ + fa6 → PPi + AMP + Iso-C16:0 CoA  (cytosol)

473. fatty-acid--CoA ligase (anteiso-C17:0), EC 6.2.1.3
   ATP + CoA + H+ + fa12 → PPi + AMP + Anteiso-C17:0 CoA  (cytosol)

474. fatty-acid--CoA ligase (Iso-C17:0), EC 6.2.1.3
   ATP + CoA + H+ + fa11 → PPi + AMP + Iso-C17:0 CoA  (cytosol)

475. S-Adenosyl-L-methionine:tRNA (uracil-5-)-methyltransferase, EC 2.1.1.35
   S-Adenosyl-L-methionine + tRNA uridine → S-Adenosyl-homocysteine + H+ + tRNA containing thymine  (cytosol)

476. S-Adenosyl-L-methionine:tRNA (guanine-N1-)-methyltransferase, EC 2.1.1.31
   S-Adenosyl-L-methionine + tRNA guanine → S-Adenosyl-homocysteine + H+ + tRNA containing N1-methylguanine  (cytosol)

477. S-Adenosyl-L-methionine:tRNA (guanine-N7-)-methyltransferase, EC 2.1.1.33
   S-Adenosyl-L-methionine + tRNA guanine → S-Adenosyl-homocysteine + tRNA containing N7-methylguanine  (cytosol)

478. rxn11599, EC 3.5.2.6
   H2O + Penicillin G → H+ + Benzylpenicilloic acid  (cytosol)

479. S-Adenosyl-L-methionine:tRNA (uracil-5-)-methyltransferase, EC 2.1.1.35
   S-Adenosyl-L-methionine + tRNA UpsiC → S-Adenosyl-homocysteine + H+ + tRNA TpsiC  (cytosol)

480. ferrochelatase
   Fe2+ + Protoporphyrin ⇌ Heme + 2 H+  (cytosol)

481. adenine phosphoribosyltransferase, EC 2.4.2.7
   PPi + AICAR ⇌ PRPP + C04051  (cytosol)

482. Gly-Cys aminopeptidase, EC 3.4.11.2
   H2O + Gly-Cys → Glycine + L-Cysteine  (cytosol)

483. Gly-Leu aminopeptidase, EC 3.4.11.2
   H2O + Gly-Leu → Glycine + L-Leucine  (cytosol)

484. Gly-Phe aminopeptidase, EC 3.4.11.2
   H2O + Gly-Phe → Glycine + L-Phenylalanine  (cytosol)

485. Gly-Try aminopeptidase, EC 3.4.11.2
   H2O + Gly-Tyr → Glycine + L-Tyrosine  (cytosol)

486. 3-Hydroxybutyryl-CoA-hydratase
   H2O + Crotonyl-CoA ⇌ 3-Hydroxybutyryl-CoA  (cytosol)

487. 3-Hydroxybutyryl-CoA-reductase
   NAD + 3-Hydroxybutyryl-CoA ⇌ NADH + H+ + Acetoacetyl-CoA  (cytosol)

488. ferredoxin-NADP reductase, EC 1.18.1.2
   NADP + H+ + ferrodoxin (reduced form 4:2) ⇌ NADPH + ferrodoxin (oxidized form 4:2)  (cytosol)

489. Spermidine dehydrogenase
   4-Aminobutanal + 1,3-Propanediamine + FADH2 → H2O + FAD + Spermidine  (cytosol)

490. Peptidoglycan subunit synthesis
   2 Undecaprenyl-diphospho-N-acetylmuramoyl--N-acetylglucosamine-L-ala-D-glu-meso-2-6-diaminopimeloyl-D-ala-D-ala → 2 H+ + 2 Bactoprenyl diphosphate + two linked disacharide pentapeptide murein units (uncrosslinked, middle of chain)  (cytosol)

491. [enzyme]-S-sulfanylcysteine:tRNA-uridine sulfurtransferase(ATP-hydrolysing), EC 2.8.1.4
   ATP + tRNA uridine + C15812 ⇌ PPi + AMP + C15811 + tRNA containing s2U  (cytosol)

492. AMP,sulfite:(acceptor) oxidoreductase, EC 1.8.99.2
   AMP + Cytochrome c3+ + Selenite → 2 H+ + Cytochrome c2+ + Adenylylselenate  (cytosol)

493. AMP,sulfite:(acceptor) oxidoreductase, EC 1.8.99.2
   2 Cytochrome c2+ + Adenylylselenate → AMP + 2 Cytochrome c3+ + Selenite  (cytosol)

494. ATP:[protein]-L-tyrosine O-phosphotransferase (receptor-type), EC 2.7.10.1, 2.7.10.2, 2.7.12.1, 2.7.12.2
   ATP + Protein tyrosine → ADP + Protein tyrosine phosphate  (cytosol)

495. Protein-tyrosine-phosphate phosphohydrolase, EC 3.1.3.48
   H2O + Protein tyrosine phosphate → Phosphate + H+ + Protein tyrosine  (cytosol)